188915.3 (emmamglass/ProbioticsAndWomensHealth): Pyruvate metabolism
Organism: Mycobacterium engbaekii
15 reactions and 33 genes.
The model file names no subsystems; reactions are grouped by the subsystem or pathway that their identifiers have in BiGG, VMH, KEGG or MetaCyc, so a group may be only a fragment of its pathway.
Identifiers like asp:AOR13_1467 are KEGG genes, often of other species, which seem to stand in for this genome's matching genes.

- (R)-S-Lactoylglutathione ⇌ 2-Oxopropanal + GSH in the cytosol. (R)-S-Lactoylglutathione methylglyoxal-lyase (isomerizing) (EC 4.4.1.5), encoded by nph:NP_3948A or asp:AOR13_1467 or btk:BT9727_2965 or rtn:A6122_0786 or bme:BMEI0164 or rsi:Runsl_4613 or pbv:AR543_15835 or mhib:MHIB_34290 or rhb:NY08_4868.
- H2O + (R)-S-Lactoylglutathione ⇌ D-Lactate + GSH + H+ in the cytosol. Glyoxalase Ii (EC 3.1.2.6), encoded by ntp:CRH09_12325 or hcv:FTV88_0523 or spet:CEP67_02200 or mhib:MHIB_18110 or capr:EQM14_13845.
- 2 Cytochrome c3+ + D-Lactate ⇌ Pyruvate + 2 H+ + 2 Cytochrome c2+ in the cytosol. (R)-Lactate:ferricytochrome-c 2-oxidoreductase (EC 1.1.2.4), encoded by rru:Rru_A0442.
- L-Malate + NAD ⇌ NADH + CO2 + Pyruvate in the cytosol. 'malic' enzyme (EC 1.1.1.38, 1.1.1.39), encoded by mhib:MHIB_07280 or pow:IJ21_43660 or cyi:CBM981_0512.
- O2 + Phosphate + Pyruvate + H+ → Acetylphosphate + CO2 + H2O2 in the cytosol. Pyruvate:oxygen 2-oxidoreductase (phosphorylating) (EC 1.2.3.3), encoded by mche:BB28_24185.
- H2O + Acetylphosphate → Phosphate + Acetate + H+ in the cytosol. Acylphosphatase (EC 3.6.1.7), encoded by mhib:MHIB_20870.
- ATP + Acetate → Acetyl adenylate + PPi in the cytosol. ATP:acetate adenylyltransferase (EC 6.2.1.1), encoded by msv:Mesil_1587 or mhib:MHIB_32080 or abq:ABAZ39_24685.
- CoA + Acetyl adenylate ⇌ AMP + Acetyl-CoA + H+ in the cytosol. Acetyl Adenylate:Coa Acetyltransferase (EC 6.2.1.1), encoded by msv:Mesil_1587 or mhib:MHIB_32080 or abq:ABAZ39_24685.
- H2O + Acetyl-CoA + Glyoxalate → CoA + H+ + L-Malate in the cytosol. Malate Synthase (EC 2.3.3.9, 4.1.3.2), encoded by mhib:MHIB_14080.
- FAD + L-Malate ⇌ Oxaloacetate + FADH2 in the cytosol. (S)-Malate:(acceptor) oxidoreductase (EC 1.1.5.4), encoded by mhib:MHIB_20180.
- Ferricytochrome b1 + H2O + Pyruvate ⇌ Ferrocytochrome b1 + CO2 + Acetate + 2 H+ in the cytosol. Pyruvate:Ubiquinone Oxidoreductase (EC 1.2.5.1), encoded by nah:F5544_32900 or mhib:MHIB_22350 or mhib:MHIB_25010.
- NTP + Pyruvate ⇌ NDP + Phosphoenolpyruvate + H+ in the cytosol. NTP:pyruvate O2-phosphotransferase (EC 2.7.1.40), encoded by mhib:MHIB_15870.
- H2O + ATP + Pyruvate → Phosphate + AMP + Phosphoenolpyruvate + 3 H+ in the cytosol. ATP:pyruvate, water phosphotransferase (EC 2.7.9.2), encoded by mshg:MSG_02796.
- L-Lactate + 2 Cytochrome c3+ ⇌ Pyruvate + 2 H+ + 2 Cytochrome c2+ in the cytosol. L-Lactate Dehydrogenase (Ferricytochrome) (EC 1.1.2.3), encoded by mhib:MHIB_14340 or mhib:MHIB_27750.
- O2 + L-Lactate → H2O + CO2 + Acetate in the cytosol. (S)-Lactate:oxygen 2-oxidoreductase(decarboxylating) (EC 1.13.12.4), encoded by mhib:MHIB_20560.